Organism: Crucibulum laeve. Proteins placed by automatic annotation (unreviewed entries).

Sub-pathway: N(2)-acetyl-L-ornithine from L-glutamate
Step 1 of 4: amino-acid N-acetyltransferase (EC 2.3.1.1). Genes: BDQ12DRAFT_653650 (A0A5C3M6W2)
  L-glutamate + acetyl-CoA = N-acetyl-L-glutamate + CoA + H(+) [RHEA:24292]
Step 1 of 4: amino-acid N-acetyltransferase (EC 2.3.1.1); glutamate N-acetyltransferase (EC 2.3.1.35). Genes: BDQ12DRAFT_734926 (A0A5C3M2G9), BDQ12DRAFT_694764 (A0A5C3MIM5)
  L-glutamate + acetyl-CoA = N-acetyl-L-glutamate + CoA + H(+) [RHEA:24292]
  N(2)-acetyl-L-ornithine + L-glutamate = N-acetyl-L-glutamate + L-ornithine [RHEA:15349]
Step 2 of 4: acetylglutamate kinase (EC 2.7.2.8). Genes: BDQ12DRAFT_362389 (A0A5C3LPK8)
  N-acetyl-L-glutamate + ATP = N-acetyl-L-glutamyl 5-phosphate + ADP [RHEA:14629]

Not placed at a step:
Other members. Genes: BDQ12DRAFT_681789 (A0A5C3M3W7), BDQ12DRAFT_674560 (A0A5C3ME45)

Pathway: L-arginine biosynthesis (amino-acid biosynthesis) in Crucibulum laeve.
